Mureine biosynthesis in Methanosarcina acetivorans C2A

Genome GCF_000007345.1 (Euryarchaeota); 3 of 11 orthologous groups present.

- MurF, UDP-N-acetylmuramyl pentapeptide synthase (COG0770; EC 6.3.2.10): MA_RS18920 (WP_011023538.1, 472 aa)
  UDP-N-acetyl-alpha-D-muramoyl-L-alanyl-gamma-D-glutamyl-L-lysine + D-alanyl-D-alanine + ATP = UDP-N-acetyl-alpha-D-muramoyl-L-alanyl-gamma-D-glutamyl-L-lysyl-D-alanyl-D-alanine + ADP + phosphate + H(+)
- MurG, UDP-N-acetylglucosamine:LPS N-acetylglucosamine transferase (COG0707; EC 2.4.1.227): MA_RS11265 (WP_048065325.1, 146 aa)
  Mur2Ac(oyl-L-Ala-gamma-D-Glu-L-Lys-D-Ala-D-Ala)-di-trans,octa-cis-undecaprenyl diphosphate + UDP-N-acetyl-alpha-D-glucosamine = beta-D-GlcNAc-(1->4)-Mur2Ac(oyl-L-Ala-gamma-D-Glu-L-Lys-D-Ala-D-Ala)-di-trans,octa-cis-undecaprenyl diphosphate + UDP + H(+)
- DdlA, D-alanine-D-alanine ligase (COG1181; EC 6.3.2.4): MA_RS22750 (WP_011024232.1, 703 aa)
  2 D-alanine + ATP = D-alanyl-D-alanine + ADP + phosphate + H(+)
Not found in this genome: MurA (COG0766), MurB (COG0812), MurC (COG0773), MurD (COG0771), MurE (COG0769), Rfe (COG0472), MurI (COG0796), Alr (COG0787)
